Thiamine diphosphate biosynthesis in Nocardiopsis gilva YIM 90087

Class: Cofactor biosynthesis. Proteins placed by automatic annotation (unreviewed entries).

Sub-pathway: 4-amino-2-methyl-5-diphosphomethylpyrimidine from 5-amino-1-(5-phospho-D-ribosyl)imidazole
Step 2 of 3: hydroxymethylpyrimidine kinase (EC 2.7.1.49); phosphooxymethylpyrimidine kinase (EC 2.7.4.7). Genes: thiD (CDO52_21260, A0A223SA29)
  4-amino-5-hydroxymethyl-2-methylpyrimidine + ATP = 4-amino-2-methyl-5-(phosphooxymethyl)pyrimidine + ADP + H(+) [RHEA:23096]
  4-amino-2-methyl-5-(phosphooxymethyl)pyrimidine + ATP = 4-amino-2-methyl-5-(diphosphooxymethyl)pyrimidine + ADP [RHEA:19893]

Sub-pathway: thiamine phosphate from 4-amino-2-methyl-5-diphosphomethylpyrimidine and 4-methyl-5-(2-phosphoethyl)-thiazole
Step 1 of 1: thiamine phosphate synthase (EC 2.5.1.3). Genes: thiE (CDO52_11740, A0A223S5E1)
  2-[(2R,5Z)-2-carboxy-4-methylthiazol-5(2H)-ylidene]ethyl phosphate + 4-amino-2-methyl-5-(diphosphooxymethyl)pyrimidine + 2 H(+) = thiamine phosphate + CO2 + diphosphate [RHEA:47844]
  2-(2-carboxy-4-methylthiazol-5-yl)ethyl phosphate + 4-amino-2-methyl-5-(diphosphooxymethyl)pyrimidine + 2 H(+) = thiamine phosphate + CO2 + diphosphate [RHEA:47848]
  4-methyl-5-(2-phosphooxyethyl)-thiazole + 4-amino-2-methyl-5-(diphosphooxymethyl)pyrimidine + H(+) = thiamine phosphate + diphosphate [RHEA:22328]

Sub-pathway: thiamine diphosphate from thiamine phosphate
Step 1 of 1: thiamine-phosphate kinase (EC 2.7.4.16). Genes: thiL (CDO52_08765, A0A223S405)
  thiamine phosphate + ATP = thiamine diphosphate + ADP [RHEA:15913]

Not placed at a step:
Member: glycine oxidase (EC 1.4.3.19). Genes: thiO (CDO52_11730, A0A223S5G9)
  glycine + O2 + H2O = glyoxylate + H2O2 + NH4(+) [RHEA:11532]
Member: tRNA uracil 4-sulfurtransferase (EC 2.8.1.4). Genes: thiI (CDO52_11695, A0A223S5D9)
  [ThiI sulfur-carrier protein]-S-sulfanyl-L-cysteine + a uridine in tRNA + 2 reduced [2Fe-2S]-[ferredoxin] + ATP + H(+) = [ThiI sulfur-carrier protein]-L-cysteine + a 4-thiouridine in tRNA + 2 oxidized [2Fe-2S]-[ferredoxin] + AMP + diphosphate [RHEA:24176]
  [ThiS sulfur-carrier protein]-C-terminal Gly-Gly-AMP + S-sulfanyl-L-cysteinyl-[cysteine desulfurase] + AH2 = [ThiS sulfur-carrier protein]-C-terminal-Gly-aminoethanethioate + L-cysteinyl-[cysteine desulfurase] + A + AMP + 2 H(+) [RHEA:43340]
Member: phosphomethylpyrimidine synthase (EC 4.1.99.17). Genes: thiC (CDO52_08075, A0A223S3N6)
  5-amino-1-(5-phospho-beta-D-ribosyl)imidazole + S-adenosyl-L-methionine = 4-amino-2-methyl-5-(phosphooxymethyl)pyrimidine + CO + 5'-deoxyadenosine + formate + L-methionine + 3 H(+) [RHEA:24840]
Member: thiazole synthase (EC 2.8.1.10). Genes: thiG (CDO52_11720, A0A223S5E2)
  [ThiS sulfur-carrier protein]-C-terminal-Gly-aminoethanethioate + 2-iminoacetate + 1-deoxy-D-xylulose 5-phosphate = [ThiS sulfur-carrier protein]-C-terminal Gly-Gly + 2-[(2R,5Z)-2-carboxy-4-methylthiazol-5(2H)-ylidene]ethyl phosphate + 2 H2O + H(+) [RHEA:26297]
